S-adenosylmethioninamine biosynthesis in Anaerotalea alkaliphila

Class: Amine and polyamine biosynthesis. Proteins placed by automatic annotation (unreviewed entries).

Sub-pathway: S-adenosylmethioninamine from S-adenosyl-L-methionine
Step 1 of 1: adenosylmethionine decarboxylase (EC 4.1.1.50). Genes: speD (GXN74_00915, A0A7X5HTC8)
  S-adenosyl-L-methionine + H(+) = S-adenosyl 3-(methylsulfanyl)propylamine + CO2 [RHEA:15981]
